Chorismate biosynthesis in Chryseobacterium panacisoli

Class: Metabolic intermediate biosynthesis. Proteins placed by automatic annotation (unreviewed entries).

Sub-pathway: chorismate from D-erythrose 4-phosphate and phosphoenolpyruvate
Step 3 of 7: 3-dehydroquinate dehydratase (EC 4.2.1.10). Genes: aroQ (FW781_12300, A0A5D8ZNU8)
  3-dehydroquinate = 3-dehydroshikimate + H2O [RHEA:21096]
Step 5 of 7: shikimate kinase (EC 2.7.1.71). Genes: aroK (FW781_16460, A0A5D8ZHK7)
  shikimate + ATP = 3-phosphoshikimate + ADP + H(+) [RHEA:13121]
Step 6 of 7: 3-phosphoshikimate 1-carboxyvinyltransferase (EC 2.5.1.19). Genes: FW781_10445 (A0A5D9A0Z8)
  3-phosphoshikimate + phosphoenolpyruvate = 5-O-(1-carboxyvinyl)-3-phosphoshikimate + phosphate [RHEA:21256]
Step 7 of 7: chorismate synthase (EC 4.2.3.5). Genes: aroC (FW781_08650, A0A5D9A0K7)
  5-O-(1-carboxyvinyl)-3-phosphoshikimate = chorismate + phosphate [RHEA:21020]
